# Fatty acid elongation - Panicum hallii (Hall's panicgrass)
KEGG pathway phai00062
Organism: Panicum hallii (Hall's panicgrass) (Eukaryotes > Plants > Monocots > Grass family)
Projected from a reference pathway through KEGG orthologs, so not all of it need apply to this organism.
Class: Metabolism > Lipid metabolism

Reactions:
- trans-2,3-Dehydroacyl-CoA => Acyl-CoA. Acyl-CoA + NADP+ <=> trans-2,3-Dehydroacyl-CoA + NADPH + H+ (R07162, EC 1.3.1.38). Catalysed by mitochondrial enoyl-[acyl-carrier protein] reductase / trans-2-enoyl-CoA reductase: 112884352.
- trans-Hex-2-enoyl-CoA => Hexanoyl-CoA. trans-Hex-2-enoyl-CoA + NADPH + H+ <=> Hexanoyl-CoA + NADP+ (R06985, EC 1.3.1.38). Catalysed by mitochondrial enoyl-[acyl-carrier protein] reductase / trans-2-enoyl-CoA reductase: 112884352.
- trans-Oct-2-enoyl-CoA => Octanoyl-CoA. Octanoyl-CoA + NADP+ <=> trans-Oct-2-enoyl-CoA + NADPH + H+ (R03776, EC 1.3.1.38). Catalysed by mitochondrial enoyl-[acyl-carrier protein] reductase / trans-2-enoyl-CoA reductase: 112884352.
- trans-Dec-2-enoyl-CoA => Decanoyl-CoA. Decanoyl-CoA + NADP+ <=> trans-Dec-2-enoyl-CoA + NADPH + H+ (R04753, EC 1.3.1.38). Catalysed by mitochondrial enoyl-[acyl-carrier protein] reductase / trans-2-enoyl-CoA reductase: 112884352.
- 2-trans-Dodecenoyl-CoA => Lauroyl-CoA. Lauroyl-CoA + NADP+ <=> 2-trans-Dodecenoyl-CoA + NADPH + H+ (R03856, EC 1.3.1.38). Catalysed by mitochondrial enoyl-[acyl-carrier protein] reductase / trans-2-enoyl-CoA reductase: 112884352.
- trans-Tetradec-2-enoyl-CoA => Tetradecanoyl-CoA. Tetradecanoyl-CoA + NADP+ <=> trans-Tetradec-2-enoyl-CoA + NADPH + H+ (R03989, EC 1.3.1.38). Catalysed by mitochondrial enoyl-[acyl-carrier protein] reductase / trans-2-enoyl-CoA reductase: 112884352.
- trans-Hexadec-2-enoyl-CoA => Palmitoyl-CoA. Palmitoyl-CoA + NADP+ <=> trans-Hexadec-2-enoyl-CoA + NADPH + H+ (R01278, EC 1.3.1.38). Catalysed by mitochondrial enoyl-[acyl-carrier protein] reductase / trans-2-enoyl-CoA reductase: 112884352.
- Palmitoyl-CoA => Hexadecanoic acid. Palmitoyl-CoA + H2O <=> CoA + Hexadecanoic acid (R01274, EC 3.1.2.2, 3.1.2.22). Catalysed by acyl-coenzyme A thioesterase 1/2/4: 112899284; palmitoyl-protein thioesterase: 112874466, 112874932.
- Malonyl-CoA + Very-long-chain acyl-CoA => Very-long-chain 3-oxoacyl-CoA. Very-long-chain acyl-CoA + Malonyl-CoA <=> Very-long-chain 3-oxoacyl-CoA + CO2 + CoA (R10825, EC 2.3.1.199). Catalysed by 3-ketoacyl-CoA synthase: 112872725, 112872911, 112873816, 112875474, 112875561, 112876242, 112876268, 112876351, 112876390, 112877021, 112879584, 112881233, 112883115, 112883487, 112883614, 112884031, 112886045, 112888505, 112889490, 112889507, 112889592, 112889775, 112890009, 112890259, 112892563, 112894278, 112895085, 112902799.
- Very-long-chain 3-oxoacyl-CoA => Very-long-chain (3R)-3-hydroxyacyl-CoA. Very-long-chain (3R)-3-hydroxyacyl-CoA + NADP+ <=> Very-long-chain 3-oxoacyl-CoA + NADPH + H+ (R10826, EC 1.1.1.330). Catalysed by 17beta-estradiol 17-dehydrogenase / very-long-chain 3-oxoacyl-CoA reductase: 112879077, 112890125, 112890294, 112898972, 112900751, 112900752.
- Very-long-chain (3R)-3-hydroxyacyl-CoA => Very-long-chain trans-2,3-dehydroacyl-CoA. Very-long-chain (3R)-3-hydroxyacyl-CoA <=> Very-long-chain trans-2,3-dehydroacyl-CoA + H2O (R10827, EC 4.2.1.134). Catalysed by very-long-chain (3R)-3-hydroxyacyl-CoA dehydratase: 112885929, 112893032, 112894083.
- Very-long-chain trans-2,3-dehydroacyl-CoA => Long-chain acyl-CoA. Very-long-chain acyl-CoA + NADP+ <=> Very-long-chain trans-2,3-dehydroacyl-CoA + NADPH + H+ (R10828, EC 1.3.1.93). Catalysed by very-long-chain enoyl-CoA reductase: 112895985.
- Long-chain acyl-CoA => Long-chain fatty acid. Long-chain acyl-CoA + H2O <=> Long-chain fatty acid + CoA (R09450, EC 3.1.2.2). Catalysed by acyl-coenzyme A thioesterase 1/2/4: 112899284.

Modules complete in this genome:
- Fatty acid elongation in endoplasmic reticulum (M00415)
